Organism: Edaphobacter flagellatus HZ411, genome GCF_025264665.1 (Acidobacteriota); 7 of 11 orthologous groups of one pathway present.

- ThiC, 4-amino-2-methyl-5-hydroxymethylpyrimidine (HMP) synthase ThiC (COG0422; EC 4.1.99.17): KFE13_RS16585 (WP_260704649.1, 492 aa)
- ThiD, Hydroxymethylpyrimidine/phosphomethylpyrimidine kinase (COG0351; EC 2.7.1.49;EC 2.7.4.7): KFE13_RS00915 (WP_260705252.1, 266 aa)
- ThiS, Sulfur carrier protein ThiS (COG2104): KFE13_RS00930 (WP_260705255.1, 73 aa)
- ThiE, Thiamine monophosphate synthase (COG0352; EC 2.5.1.3): KFE13_RS02410 (WP_260705536.1, 226 aa), KFE13_RS08080 (WP_260706656.1, 209 aa)
- ThiG, Thiazole synthase ThiGH, ThiG subunit (COG2022; EC 2.8.1.10): KFE13_RS00645 (WP_260705201.1, 256 aa)
- ThiH, 2-iminoacetate synthase ThiH (COG1060; EC 4.1.99.19): KFE13_RS05670 (WP_260706195.1, 389 aa), KFE13_RS14055 (WP_260703736.1, 348 aa)
- ThiL, Thiamine monophosphate kinase (COG0611; EC 2.7.4.16): KFE13_RS05170 (WP_260706100.1, 346 aa)
Not found in this genome: ThiI (COG0301), ThiM (COG2145), ThiN (COG1564), ThiR (COG1992)

Pathway or system: Thiamine biosynthesis.
